A KEGG organism pathway
Organism: Tessaracoccus flavescens (Prokaryotes > Bacteria > Actinomycetota > Tessaracoccus)
Derived from the reference map by orthology, which does not show that the pathway is active here.

[Reactions]
OPC8-CoA => trans-2-Enoyl-OPC8-CoA. OPC8-CoA + FAD <=> trans-2-Enoyl-OPC8-CoA + FADH2 (R07888, EC 1.3.3.6). Catalysed by acyl-CoA oxidase: BW733_04305.
OPC6-CoA => trans-2-Enoyl-OPC6-CoA. OPC6-CoA + FAD <=> trans-2-Enoyl-OPC6-CoA + FADH2 (R07892, EC 1.3.3.6). Catalysed by acyl-CoA oxidase: BW733_04305.
OPC4-CoA => trans-2-Enoyl-OPC4-CoA. OPC4-CoA + FAD <=> trans-2-Enoyl-OPC4-CoA + FADH2 (R07896, EC 1.3.3.6). Catalysed by acyl-CoA oxidase: BW733_04305.

This pathway is alpha-Linolenic acid metabolism - Tessaracoccus flavescens.
KEGG pathway tfa00592
Class: Metabolism > Lipid metabolism
